# DNA damage response > mismatch repair (MMR) > MSH2-x mismatch repair heterodimer components > component MSH3

Organism: Carpinus fangiana
Source: MapMan bin assignment (PLAZA 5.0)

Genes assigned to this bin (2):
- Cfa008311
- Cfa027083

Identifier: 14.7.1.2
Parent bin: DNA damage response > mismatch repair (MMR) > MSH2-x mismatch repair heterodimer components
